MapMan bin: Phytohormone action > auxin > perception and signal transduction > transcriptional repressor (IAA/AUX)
Species: Tarenaya hassleriana
Database: MapMan bin assignment (PLAZA 5.0)
Identifier: 11.2.2.2
Parent bin: Phytohormone action > auxin > perception and signal transduction

Genes assigned to this bin (39):
THA.LOC104805925 THA.LOC104822251 THA.LOC104824925 THA.LOC104818051 THA.LOC104799188 THA.LOC104813522 THA.LOC104817948 THA.LOC104802115 THA.LOC104806074 THA.LOC104820069 THA.LOC104814126 THA.LOC104810544 THA.LOC104812475 THA.LOC104804543 THA.LOC104819281 THA.LOC104801102 THA.LOC104801103 THA.LOC104808592 THA.LOC104826098 THA.LOC104826053 THA.LOC104826069 THA.LOC104805061 THA.LOC104817792 THA.LOC104804020 THA.LOC104808591
THA.LOC104800383 THA.LOC104815981 THA.LOC104812474 THA.LOC104810494 THA.LOC104804036 THA.LOC104816008 THA.LOC104821670 THA.LOC104814530 THA.LOC104822800 THA.LOC104798476 THA.LOC104822801 THA.LOC104822253 THA.LOC104817427 THA.LOC104808743
